Pathway: Ascorbate and aldarate metabolism - Ceratina calcarata (carpenter bee)
KEGG pathway ccal00053
Organism: Ceratina calcarata (carpenter bee) (Eukaryotes > Animals > Insects > Hymenoptera)
Projected from a reference pathway through KEGG orthologs, so not all of it need apply to this organism.
Class: Metabolism > Carbohydrate metabolism

## Ascorbate biosynthesis, animals, glucose-1P => ascorbate (module M00129, partly present)
1) D-Glucose 1-phosphate => UDP-glucose. UTP + D-Glucose 1-phosphate <=> Diphosphate + UDP-glucose (R00289, EC 2.7.7.9). Catalysed by UTP--glucose-1-phosphate uridylyltransferase: UGP (108630212).
2) UDP-glucose => UDP-glucuronate. UDP-glucose + H2O + 2 NAD+ <=> UDP-glucuronate + 2 NADH + 2 H+ (R00286, EC 1.1.1.22). Catalysed by UDPglucose 6-dehydrogenase: sgl (108632597).
3) UDP-glucuronate <=> beta-D-Glucuronoside. UDP-glucuronate + ROH <=> UDP + beta-D-Glucuronoside (R01383, EC 2.4.1.17). Catalysed by glucuronosyltransferase: 108621938, 108622329, 108623381, 108623565, 108623566, 108625791, 108628453, 108628665, 108628681, 108628867.
4) beta-D-Glucuronoside => D-Glucuronate. H2O + beta-D-Glucuronoside <=> D-Glucuronate + Alcohol (R01478, EC 3.2.1.31). Catalysed by beta-glucuronidase: 108628179.
5) D-Glucuronate <=> L-Gulonate. L-Gulonate + NADP+ <=> D-Glucuronate + NADPH + H+ (R01481, EC 1.1.1.2). Catalysed by alcohol dehydrogenase (NADP+): 108628373, 108631884.
6) L-Gulonate <=> L-Gulono-1,4-lactone. L-Gulono-1,4-lactone + H2O <=> L-Gulonate (R02933, EC 3.1.1.17). Catalysed by gluconolactonase: 108622587, 108632714.
7) L-Gulono-1,4-lactone => Ascorbate. Reaction R03184 then R00647 or R10053. No gene is listed for this step.

## Further reactions
  myo-Inositol => D-Glucuronate. myo-Inositol + Oxygen <=> D-Glucuronate + H2O (R01184, EC 1.13.99.1). Catalysed by inositol oxygenase: Miox (108623870).
  UDP-glucuronate => D-Glucuronate. UDP-glucuronate + H2O <=> UDP + D-Glucuronate (R08615, EC 2.4.1.17). Catalysed by glucuronosyltransferase: 108621938, 108622329, 108623381, 108623565, 108623566, 108625791, 108628453, 108628665, 108628681, 108628867.
  D-Glucuronolactone <=> D-Glucarate. D-Glucuronolactone + NAD+ + 2 H2O <=> D-Glucarate + NADH + H+ (R02957, EC 1.2.1.3). Catalysed by aldehyde dehydrogenase (NAD+): 108627138, Aldh (108629258); aldehyde dehydrogenase family 7 member A1: Aldh7A1 (108627760).
  2,5-Dioxopentanoate <=> 2-Oxoglutarate. 2,5-Dioxopentanoate + NADP+ + H2O <=> 2-Oxoglutarate + NADPH + H+ (R00264, EC 1.2.1.3). Catalysed by aldehyde dehydrogenase (NAD+): 108627138, Aldh.
